Organism: Diaporthe helianthi. Proteins placed by automatic annotation (unreviewed entries).

Member: lycopene beta-cyclase (EC 5.5.1.19); 15-cis-phytoene synthase (EC 2.5.1.32). Genes: DHEL01_v202086 (A0A2P5IAR2)
  all-trans-lycopene = gamma-carotene [RHEA:32219]
  gamma-carotene = all-trans-beta-carotene [RHEA:32239]
  2 (2E,6E,10E)-geranylgeranyl diphosphate = 15-cis-phytoene + 2 diphosphate [RHEA:34475]

Pathway: beta-carotene biosynthesis (carotenoid biosynthesis) in Diaporthe helianthi.
